Organism: Gardnerella vaginalis ATCC 14019, genome GCF_000159155.2 (Actinomycetota); 4 of 9 orthologous groups of one pathway present.

- NIF3, GTP cyclohydrolase II (COG0327; EC 3.5.4.16): HMPREF0421_RS02750 (WP_009994795.1, 285 aa)
- FolB, Dihydroneopterin aldolase (COG1539; EC 4.1.2.25): HMPREF0421_RS02165 (WP_009993640.1, 353 aa)
- FolC, Folylpolyglutamate synthase/Dihydrofolate synthase (COG0285; EC 6.3.2.12;EC 6.3.2.17): HMPREF0421_RS05715 (WP_013399731.1, 484 aa)
- FolA, Dihydrofolate reductase (COG0262; EC 1.5.1.3): HMPREF0421_RS02670 (WP_004115573.1, 210 aa)
Not found in this genome: FolE (COG0302), FolE2 (COG1469), PhoA (COG1785), FolK (COG0801), FolP (COG0294)

Pathway or system: Folate biosynthesis.
